# Pantothenate and CoA biosynthesis - Hydrogenophaga taeniospiralis
KEGG pathway htn00770
Organism: Hydrogenophaga taeniospiralis (Prokaryotes > Bacteria > Betaproteobacteria > Hydrogenophaga)
Projected from a reference pathway through KEGG orthologs, so not all of it need apply to this organism.
Class: Metabolism > Metabolism of cofactors and vitamins

[Pantothenate biosynthesis, valine/L-aspartate => pantothenate (module M00119, complete in this genome)]
Step 1: L-Valine <=> 3-Methyl-2-oxobutanoic acid. L-Valine + 2-Oxoglutarate <=> 3-Methyl-2-oxobutanoic acid + L-Glutamate (R01214, EC 2.6.1.42). Catalysed by branched-chain amino acid aminotransferase: KI616_01795.
Step 2: 3-Methyl-2-oxobutanoic acid => 2-Dehydropantoate. 5,10-Methylenetetrahydrofolate + 3-Methyl-2-oxobutanoic acid + H2O <=> Tetrahydrofolate + 2-Dehydropantoate (R01226, EC 2.1.2.11). Catalysed by 3-methyl-2-oxobutanoate hydroxymethyltransferase: panB (KI616_06950).
Step 3: 2-Dehydropantoate <=> (R)-Pantoate. (R)-Pantoate + NADP+ <=> 2-Dehydropantoate + NADPH + H+ (R02472, EC 1.1.1.169). Catalysed by 2-dehydropantoate 2-reductase: KI616_01870.
Step 4: New starting compound: L-Aspartate => beta-Alanine. L-Aspartate <=> beta-Alanine + CO2 (R00489, EC 4.1.1.11). Catalysed by aspartate 1-decarboxylase: KI616_14440.
Step 5: (R)-Pantoate + beta-Alanine => Pantothenate. ATP + (R)-Pantoate + beta-Alanine <=> AMP + Diphosphate + Pantothenate (R02473, EC 6.3.2.1). Catalysed by pantoate--beta-alanine ligase: panC (KI616_06945).

[Coenzyme A biosynthesis, pantothenate => CoA (module M00120, complete in this genome)]
Step 1: Pantothenate => D-4'-Phosphopantothenate. ATP + Pantothenate <=> ADP + D-4'-Phosphopantothenate (R03018, EC 2.7.1.33). Catalysed by type III pantothenate kinase: KI616_23645.
Step 2: D-4'-Phosphopantothenate => (R)-4'-Phosphopantothenoyl-L-cysteine. CTP + D-4'-Phosphopantothenate + L-Cysteine <=> CMP + Diphosphate + (R)-4'-Phosphopantothenoyl-L-cysteine (R04231, EC 6.3.2.5). Catalysed by phosphopantothenoylcysteine decarboxylase / phosphopantothenate---cysteine ligase: coaBC (KI616_08985).
Step 3: (R)-4'-Phosphopantothenoyl-L-cysteine => Pantetheine 4'-phosphate. (R)-4'-Phosphopantothenoyl-L-cysteine <=> Pantetheine 4'-phosphate + CO2 (R03269, EC 4.1.1.36). Catalysed by phosphopantothenoylcysteine decarboxylase / phosphopantothenate---cysteine ligase: coaBC.
Step 4: Pantetheine 4'-phosphate <=> Dephospho-CoA. ATP + Pantetheine 4'-phosphate <=> Diphosphate + Dephospho-CoA (R03035, EC 2.7.7.3). Catalysed by pantetheine-phosphate adenylyltransferase: coaD (KI616_07430).
Step 5: Dephospho-CoA => CoA. ATP + Dephospho-CoA <=> ADP + CoA (R00130, EC 2.7.1.24). Catalysed by dephospho-CoA kinase: coaE (KI616_06595).

[Further reactions]
- 3-Aminopropanal => beta-Alanine. 3-Aminopropanal + NAD+ + H2O <=> beta-Alanine + NADH + H+ (R00904, EC 1.2.1.3). Catalysed by aldehyde dehydrogenase (NAD+): KI616_13900.
- CoA + Apo-[acyl-carrier protein] => Acyl-carrier protein + Adenosine 3',5'-bisphosphate. CoA + Apo-[acyl-carrier protein] <=> Adenosine 3',5'-bisphosphate + Acyl-carrier protein (R01625, EC 2.7.8.7). Catalysed by holo-[acyl-carrier protein] synthase: acpS (KI616_19925).
- Pyruvate => (S)-2-Acetolactate. (S)-2-Acetolactate + CO2 <=> 2 Pyruvate (R00226, EC 2.2.1.6). Catalysed by acetolactate synthase I/II/III large subunit: KI616_11870, KI616_14545; acetolactate synthase I/III small subunit: ilvN (KI616_11875).
- (S)-2-Acetolactate => (R)-2,3-Dihydroxy-3-methylbutanoate. (R)-2,3-Dihydroxy-3-methylbutanoate + NADP+ <=> (S)-2-Acetolactate + NADPH + H+ (R04439, EC 1.1.1.86). Catalysed by ketol-acid reductoisomerase: ilvC (KI616_11880).
- (R)-2,3-Dihydroxy-3-methylbutanoate => 3-Methyl-2-oxobutanoic acid. (R)-2,3-Dihydroxy-3-methylbutanoate <=> 3-Methyl-2-oxobutanoic acid + H2O (R04441, EC 4.2.1.9). Catalysed by dihydroxy-acid dehydratase: ilvD (KI616_10915), ilvD (KI616_10920).
- 5,6-Dihydrouracil => 3-Ureidopropionate. 5,6-Dihydrouracil + H2O <=> 3-Ureidopropionate (R02269, EC 3.5.2.2). Catalysed by dihydropyrimidinase: hydA (KI616_00215).
- 3-Ureidopropionate => beta-Alanine. 3-Ureidopropionate + H2O <=> beta-Alanine + CO2 + Ammonia (R00905, EC 3.5.1.6). Catalysed by beta-ureidopropionase / N-carbamoyl-L-amino-acid hydrolase: uraD (KI616_21375).
- Pantetheine => Pantetheine 4'-phosphate. ATP + Pantetheine <=> ADP + Pantetheine 4'-phosphate (R02971, EC 2.7.1.33). Catalysed by type III pantothenate kinase: KI616_23645.
- N-((R)-Pantothenoyl)-L-cysteine => (R)-4'-Phosphopantothenoyl-L-cysteine. ATP + N-((R)-Pantothenoyl)-L-cysteine <=> ADP + (R)-4'-Phosphopantothenoyl-L-cysteine (R04391, EC 2.7.1.33). Catalysed by type III pantothenate kinase: KI616_23645.

[Modules complete in this genome]
- Valine/isoleucine biosynthesis, pyruvate => valine / 2-oxobutanoate => isoleucine (M00019)
- Pantothenate biosynthesis, valine/L-aspartate => pantothenate (M00119)
- Coenzyme A biosynthesis, pantothenate => CoA (M00120)
